# One carbon pool by folate - Stanieria cyanosphaera
KEGG pathway scs00670
Organism: Stanieria cyanosphaera (Prokaryotes > Bacteria > Cyanobacteriota > Stanieria)
The steps and any description are KEGG's general ones. This genome's genes are matched to them by orthology.
Class: Metabolism > Metabolism of cofactors and vitamins

C1-unit interconversion, prokaryotes (module M00140, partly present)
(1) Tetrahydrofolate <=> 5,10-Methylenetetrahydrofolate. 5,10-Methylenetetrahydrofolate + Glycine + H2O <=> Tetrahydrofolate + L-Serine (R00945, EC 2.1.2.1). Catalysed by glycine hydroxymethyltransferase: Sta7437_3597.
(2) 5,10-Methylenetetrahydrofolate <=> 5,10-Methenyltetrahydrofolate. 5,10-Methylenetetrahydrofolate + NADP+ <=> 5,10-Methenyltetrahydrofolate + NADPH (R01220, EC 1.5.1.5). Catalysed by methylenetetrahydrofolate dehydrogenase (NADP+) / methenyltetrahydrofolate cyclohydrolase: Sta7437_1682.
(3) 5,10-Methenyltetrahydrofolate <=> 10-Formyltetrahydrofolate. 5,10-Methenyltetrahydrofolate + H2O <=> 10-Formyltetrahydrofolate + H+ (R01655, EC 3.5.4.9). Catalysed by methylenetetrahydrofolate dehydrogenase (NADP+) / methenyltetrahydrofolate cyclohydrolase: Sta7437_1682.
(4) 10-Formyltetrahydrofolate <=> Tetrahydrofolate. Reaction R00943. No gene is listed for this step.

Further reactions
* 5-Methyltetrahydrofolate <=> Tetrahydrofolate. 5-Methyltetrahydrofolate + L-Homocysteine <=> Tetrahydrofolate + L-Methionine (R00946, EC 2.1.1.13). Catalysed by 5-methyltetrahydrofolate--homocysteine methyltransferase: Sta7437_4357.
* Tetrahydrofolate <=> 5,10-Methylenetetrahydrofolate. [Protein]-S8-aminomethyldihydrolipoyllysine + Tetrahydrofolate <=> Dihydrolipoylprotein + 5,10-Methylenetetrahydrofolate + Ammonia (R04125, EC 2.1.2.10). Catalysed by glycine cleavage system T protein (aminomethyltransferase): Sta7437_1670.
* 5,10-Methylenetetrahydrofolate => 5-Methyltetrahydrofolate. 5-Methyltetrahydrofolate + NAD+ <=> 5,10-Methylenetetrahydrofolate + NADH + H+ (R07168, EC 1.5.1.54). Catalysed by methylenetetrahydrofolate reductase (NADH): Sta7437_2329.
* 5,10-Methenyltetrahydrofolate => Folinic acid. Folinic acid <=> 5,10-Methenyltetrahydrofolate + H2O (R02300, EC 2.1.2.10). Catalysed by glycine cleavage system T protein (aminomethyltransferase): Sta7437_1670.
* Folinic acid => 5,10-Methenyltetrahydrofolate. ATP + Folinic acid + H+ <=> ADP + Orthophosphate + 5,10-Methenyltetrahydrofolate (R02301, EC 6.3.3.2). Catalysed by 5-formyltetrahydrofolate cyclo-ligase: Sta7437_2191.
* 5,10-Methenyltetrahydrofolate => Tetrahydrofolate. 5'-Phosphoribosylglycinamide + 5,10-Methenyltetrahydrofolate + H2O <=> 5'-Phosphoribosyl-N-formylglycinamide + Tetrahydrofolate (R04326, EC 2.1.2.2). Catalysed by phosphoribosylglycinamide formyltransferase 1: Sta7437_2388.
* 10-Formyltetrahydrofolate => Tetrahydrofolate. 10-Formyltetrahydrofolate + H2O <=> Formate + Tetrahydrofolate (R00944, EC 3.5.1.10). Catalysed by formyltetrahydrofolate deformylase: Sta7437_0699.
* 10-Formyltetrahydrofolate => Tetrahydrofolate. L-Methionyl-tRNA + 10-Formyltetrahydrofolate <=> Tetrahydrofolate + N-Formylmethionyl-tRNA (R03940, EC 2.1.2.9). Catalysed by methionyl-tRNA formyltransferase: Sta7437_0913.
* 10-Formyltetrahydrofolate <=> Tetrahydrofolate. 10-Formyltetrahydrofolate + 5'-Phosphoribosylglycinamide <=> Tetrahydrofolate + 5'-Phosphoribosyl-N-formylglycinamide (R04325, EC 2.1.2.2). Catalysed by phosphoribosylglycinamide formyltransferase 1: Sta7437_2388.
* 10-Formyltetrahydrofolate <=> Tetrahydrofolate. 10-Formyltetrahydrofolate + 1-(5'-Phosphoribosyl)-5-amino-4-imidazolecarboxamide <=> Tetrahydrofolate + 1-(5'-Phosphoribosyl)-5-formamido-4-imidazolecarboxamide (R04560, EC 2.1.2.3). Catalysed by phosphoribosylaminoimidazolecarboxamide formyltransferase / IMP cyclohydrolase: Sta7437_2537.

Modules complete in this genome
* Glycine cleavage system (M00621)
